Organism: Cucumis sativus L.
Source: MapMan bin assignment (PLAZA 5.0)

Oxidase (1):
CsaV3_3G007270

MapMan bin: Redox homeostasis > ascorbate-based redox regulation > ascorbate metabolism > L-gulose and D-gluconorate biosynthesis pathways
Identifier: 10.5.6.2
Parent bin: Redox homeostasis > ascorbate-based redox regulation > ascorbate metabolism
Child terms with annotated genes: Redox homeostasis > ascorbate-based redox regulation > ascorbate metabolism > L-gulose and D-gluconorate biosynthesis pathways > L-gulono-1,4-lactone oxidase (GULLO) (1)
